MapMan bin: Coenzyme metabolism > chlorophyll metabolism > chlorophyll biosynthesis > protochlorophyllide oxidoreductase (POR) activities > light-dependent POR
Species: Beta vulgaris subsp. vulgaris
Database: MapMan bin assignment (MapMan store resource 534)
Identifier: 7.13.1.4.1
Parent bin: Coenzyme metabolism > chlorophyll metabolism > chlorophyll biosynthesis > protochlorophyllide oxidoreductase (POR) activities

Genes assigned to this bin (2):
- bv4_087610_utrq
- bv9_208630_wzxd
